Glycine, serine, alanine, and threonine metabolism in Lelliottia amnigena
Subsystem of Lelliottia_amnigena_S10_bc10_testmultiplegenomes (TheMEMOLab/SalmonMicrobialGenomeAtlas_SMGA), a genome-scale metabolic model of Lelliottia amnigena. It holds 24 reactions and 35 genes.

reaction | equation | compartment | EC | gene rule | PMID
ASPKi: aspartate kinase, irreversible | L-aspartate + ATP -> 4-Phospho-L-aspartate + ADP | cytosol | - | Lelliottia_amnigena_S10_bc10__testmultiplegenomes.RAST.CDS.3543 or Lelliottia_amnigena_S10_bc10__testmultiplegenomes.RAST.CDS.3544 or Lelliottia_amnigena_S10_bc10__testmultiplegenomes.RAST.CDS.3133 or Lelliottia_amnigena_S10_bc10__testmultiplegenomes.RAST.CDS.2691 | -
ASAD: aspartate-semialdehyde dehydrogenase | L-Aspartate 4-semialdehyde + NADP+ + phosphate <-> 4-Phospho-L-aspartate + H+ + NADPH | cytosol | 1.2.1.11 | Lelliottia_amnigena_S10_bc10__testmultiplegenomes.RAST.CDS.2446 or Lelliottia_amnigena_S10_bc10__testmultiplegenomes.RAST.CDS.2447 | -
ATHRDHr: L-allo-threonine dehydrogenase | L-Allo-threonine + NADP+ <-> L-2-amino-3-oxobutanoic acid + H+ + NADPH | cytosol | 1.1.1.381 | Lelliottia_amnigena_S10_bc10__testmultiplegenomes.RAST.CDS.5291 | -
AOBUTDs: L-2-amino-3-oxobutanoate decarboxylation (spontaneous) | L-2-amino-3-oxobutanoic acid + H+ -> ammonioacetone + CO2 | cytosol | 1.1.1.381 | Lelliottia_amnigena_S10_bc10__testmultiplegenomes.RAST.CDS.5291 | -
AACTOOR: Aminoacetone:Oxygen Oxidoreductase (Deaminating) (Flavin-Containing) | ammonioacetone + H2O + O2 -> Hydrogen peroxide + methylglyoxal + Ammonium | cytosol | 1.4.3.21, 1.4.3.4, 1.4.3.6 | Lelliottia_amnigena_S10_bc10__testmultiplegenomes.RAST.CDS.4579 or Lelliottia_amnigena_S10_bc10__testmultiplegenomes.RAST.CDS.4578 | -
CHOLD: choline dehydrogenase | Choline + NAD+ -> betaine aldehyde + H+ + NADH | cytosol | 1.1.1, 1.1.1.1 | Lelliottia_amnigena_S10_bc10__testmultiplegenomes.RAST.CDS.2217 or Lelliottia_amnigena_S10_bc10__testmultiplegenomes.RAST.CDS.4904 or Lelliottia_amnigena_S10_bc10__testmultiplegenomes.RAST.CDS.3027 or Lelliottia_amnigena_S10_bc10__testmultiplegenomes.RAST.CDS.406 or Lelliottia_amnigena_S10_bc10__testmultiplegenomes.RAST.CDS.3026 or Lelliottia_amnigena_S10_bc10__testmultiplegenomes.RAST.CDS.405 | -
GLYD: glycerate dehydrogenase | H+ + 3-hydroxypyruvate + NADH <-> D-glycerate + NAD+ | cytosol | - | Lelliottia_amnigena_S10_bc10__testmultiplegenomes.RAST.CDS.4644 or Lelliottia_amnigena_S10_bc10__testmultiplegenomes.RAST.CDS.4645 | -
HSDx: homoserine dehydrogenase (NADH) | L-homoserine + NAD+ <-> L-Aspartate 4-semialdehyde + H+ + NADH | cytosol | - | Lelliottia_amnigena_S10_bc10__testmultiplegenomes.RAST.CDS.2691 or Lelliottia_amnigena_S10_bc10__testmultiplegenomes.RAST.CDS.3544 or Lelliottia_amnigena_S10_bc10__testmultiplegenomes.RAST.CDS.3543 | -
HSDy: homoserine dehydrogenase (NADPH) | L-homoserine + NADP+ <-> L-Aspartate 4-semialdehyde + H+ + NADPH | cytosol | 1.1.1.3 | Lelliottia_amnigena_S10_bc10__testmultiplegenomes.RAST.CDS.3543 or Lelliottia_amnigena_S10_bc10__testmultiplegenomes.RAST.CDS.3544 or Lelliottia_amnigena_S10_bc10__testmultiplegenomes.RAST.CDS.2691 | -
HSK: homoserine kinase | ATP + L-homoserine -> ADP + H+ + O-phosphonato-L-homoserine(2-) | cytosol | 2.7.1.39 | Lelliottia_amnigena_S10_bc10__testmultiplegenomes.RAST.CDS.3545 | -
THRS: Threonine Synthase | H2O + O-phosphonato-L-homoserine(2-) -> phosphate + L-threonine | cytosol | 4.2.3.1 | Lelliottia_amnigena_S10_bc10__testmultiplegenomes.RAST.CDS.3546 | -
THRAi: Threonine aldolase | L-threonine -> Acetaldehyde + Glycine | cytosol | - | Lelliottia_amnigena_S10_bc10__testmultiplegenomes.RAST.CDS.4437 | -
GCCa: glycine-cleavage complex | Glycine + H+ + Lipoylprotein -> S-Aminomethyldihydrolipoylprotein + CO2 | cytosol | 1.4.4.2 | Lelliottia_amnigena_S10_bc10__testmultiplegenomes.RAST.CDS.1846 or Lelliottia_amnigena_S10_bc10__testmultiplegenomes.RAST.CDS.1848 or Lelliottia_amnigena_S10_bc10__testmultiplegenomes.RAST.CDS.1847 | -
GCCb: glycine cleavage complex | S-Aminomethyldihydrolipoylprotein + 5,6,7,8-Tetrahydrofolate -> Dihydrolipolprotein + 5,10-Methylenetetrahydrofolate + Ammonium | cytosol | 2.1.2.10 | Lelliottia_amnigena_S10_bc10__testmultiplegenomes.RAST.CDS.1850 and Lelliottia_amnigena_S10_bc10__testmultiplegenomes.RAST.CDS.1849 | -
GCCc: glycine-cleavage complex | Dihydrolipolprotein + NAD+ -> H+ + Lipoylprotein + NADH | cytosol | 1.8.1.4 | Lelliottia_amnigena_S10_bc10__testmultiplegenomes.RAST.CDS.3653 | -
GHMT2r: Glycine Hydroxymethyltransferase, Reversible | L-serine + 5,6,7,8-Tetrahydrofolate <-> Glycine + H2O + 5,10-Methylenetetrahydrofolate | cytosol | 2.1.2.1 | Lelliottia_amnigena_S10_bc10__testmultiplegenomes.RAST.CDS.1408 | -
GLYATi: glycine C-acetyltransferase irreversible | Acetyl-CoA + Glycine -> L-2-amino-3-oxobutanoic acid + CoA | cytosol | - | Lelliottia_amnigena_S10_bc10__testmultiplegenomes.RAST.CDS.2998 | -
THRD: L-threonine dehydrogenase | NAD+ + L-threonine -> L-2-amino-3-oxobutanoic acid + H+ + NADH | cytosol | 1.1.1.103 | Lelliottia_amnigena_S10_bc10__testmultiplegenomes.RAST.CDS.2999 | -
THRD_L: L-Threonine Deaminase | L-threonine -> 2-Oxobutanoate + Ammonium | cytosol | 4.3.1.19 | Lelliottia_amnigena_S10_bc10__testmultiplegenomes.RAST.CDS.2125 or Lelliottia_amnigena_S10_bc10__testmultiplegenomes.RAST.CDS.2660 | -
PGCDr: 3-Phospho-D-glycerateNAD+ 2-oxidoreductase | 3-Phospho-D-glycerate + NAD+ <-> 3-phosphonatooxypyruvate(3-) + H+ + NADH | cytosol | - | Lelliottia_amnigena_S10_bc10__testmultiplegenomes.RAST.CDS.1857 | -
PSERT: Phosphoserine Transaminase | 3-phosphonatooxypyruvate(3-) + L-glutamate -> 2-Oxoglutarate + O-Phospho-L-serine | cytosol | 2.6.1.52 | Lelliottia_amnigena_S10_bc10__testmultiplegenomes.RAST.CDS.4494 | -
PSP_L: Phosphoserine Phosphatase (L-Serine) | H2O + O-Phospho-L-serine -> phosphate + L-serine | cytosol | 3.1.3.3 | Lelliottia_amnigena_S10_bc10__testmultiplegenomes.RAST.CDS.3515 | -
SERD_D: d_Serine deaminase | D-serine -> Ammonium + Pyruvate | cytosol | 4.3.1.18 | Lelliottia_amnigena_S10_bc10__testmultiplegenomes.RAST.CDS.2870 | -
THRA2i: L-allo-Threonine Aldolase | L-Allo-threonine -> Acetaldehyde + Glycine | cytosol | - | Lelliottia_amnigena_S10_bc10__testmultiplegenomes.RAST.CDS.4437 | -

Genes: Lelliottia_amnigena_S10_bc10__testmultiplegenomes.RAST.CDS.4579, Lelliottia_amnigena_S10_bc10__testmultiplegenomes.RAST.CDS.4578, Lelliottia_amnigena_S10_bc10__testmultiplegenomes.RAST.CDS.5291, Lelliottia_amnigena_S10_bc10__testmultiplegenomes.RAST.CDS.2446, Lelliottia_amnigena_S10_bc10__testmultiplegenomes.RAST.CDS.2447, Lelliottia_amnigena_S10_bc10__testmultiplegenomes.RAST.CDS.3543, Lelliottia_amnigena_S10_bc10__testmultiplegenomes.RAST.CDS.3544, Lelliottia_amnigena_S10_bc10__testmultiplegenomes.RAST.CDS.3133, Lelliottia_amnigena_S10_bc10__testmultiplegenomes.RAST.CDS.2691, Lelliottia_amnigena_S10_bc10__testmultiplegenomes.RAST.CDS.2217, Lelliottia_amnigena_S10_bc10__testmultiplegenomes.RAST.CDS.4904, Lelliottia_amnigena_S10_bc10__testmultiplegenomes.RAST.CDS.3027, Lelliottia_amnigena_S10_bc10__testmultiplegenomes.RAST.CDS.406, Lelliottia_amnigena_S10_bc10__testmultiplegenomes.RAST.CDS.3026, Lelliottia_amnigena_S10_bc10__testmultiplegenomes.RAST.CDS.405, Lelliottia_amnigena_S10_bc10__testmultiplegenomes.RAST.CDS.1846, Lelliottia_amnigena_S10_bc10__testmultiplegenomes.RAST.CDS.1848, Lelliottia_amnigena_S10_bc10__testmultiplegenomes.RAST.CDS.1847, Lelliottia_amnigena_S10_bc10__testmultiplegenomes.RAST.CDS.1850, Lelliottia_amnigena_S10_bc10__testmultiplegenomes.RAST.CDS.1849, Lelliottia_amnigena_S10_bc10__testmultiplegenomes.RAST.CDS.3653, Lelliottia_amnigena_S10_bc10__testmultiplegenomes.RAST.CDS.1408, Lelliottia_amnigena_S10_bc10__testmultiplegenomes.RAST.CDS.2998, Lelliottia_amnigena_S10_bc10__testmultiplegenomes.RAST.CDS.4644, Lelliottia_amnigena_S10_bc10__testmultiplegenomes.RAST.CDS.4645, Lelliottia_amnigena_S10_bc10__testmultiplegenomes.RAST.CDS.3545, Lelliottia_amnigena_S10_bc10__testmultiplegenomes.RAST.CDS.1857, Lelliottia_amnigena_S10_bc10__testmultiplegenomes.RAST.CDS.4494, Lelliottia_amnigena_S10_bc10__testmultiplegenomes.RAST.CDS.3515, Lelliottia_amnigena_S10_bc10__testmultiplegenomes.RAST.CDS.2870, Lelliottia_amnigena_S10_bc10__testmultiplegenomes.RAST.CDS.4437, Lelliottia_amnigena_S10_bc10__testmultiplegenomes.RAST.CDS.2999, Lelliottia_amnigena_S10_bc10__testmultiplegenomes.RAST.CDS.2125, Lelliottia_amnigena_S10_bc10__testmultiplegenomes.RAST.CDS.2660, Lelliottia_amnigena_S10_bc10__testmultiplegenomes.RAST.CDS.3546